Malonyl-CoA biosynthesis in Erysipelothrix larvae

Class: Lipid metabolism. Proteins placed by automatic annotation (unreviewed entries).

Sub-pathway: malonyl-CoA from acetyl-CoA
Step 1 of 1: biotin carboxylase (EC 6.3.4.14). Genes: AOC36_10540 (A0A0X8H1I6)
  N(6)-biotinyl-L-lysyl-[protein] + hydrogencarbonate + ATP = N(6)-carboxybiotinyl-L-lysyl-[protein] + ADP + phosphate + H(+) [RHEA:13501]
Step 1 of 1: acetyl-CoA carboxytransferase (EC 2.1.3.15). Genes: accA (AOC36_10530, A0A0X8H270), accD (AOC36_10535, A0A0X8H272)
  N(6)-carboxybiotinyl-L-lysyl-[protein] + acetyl-CoA = N(6)-biotinyl-L-lysyl-[protein] + malonyl-CoA [RHEA:54728]
